A KEGG organism pathway
Organism: Rathayibacter festucae (Prokaryotes > Bacteria > Actinomycetota > Rathayibacter)
The steps and any description are KEGG's general ones. This genome's genes are matched to them by orthology.

## Interactions and regulation (reference wiring, genes placed by orthology)
* C1I64_16080 [luxS] is linked to R-THMF (relation type not given).
* Succinate semialdehyde inhibits C1I64_15470 [blcR].
* C1I64_15470 [blcR] represses expression of C1I64_17415 [ahlD].

## Genes
* C1I64_16080: S-ribosylhomocysteine lyase [K07173; EC 4.4.1.21]
* C1I64_08950: 3-deoxy-7-phosphoheptulonate synthase class II [K01626; EC 2.5.1.54]
* C1I64_12250: chorismate-binding protein [K13063; EC 2.6.1.86]
* C1I64_07625: DNA-binding response regulator [K07667]
* C1I64_16090: DNA-binding response regulator [K07667]
* C1I64_02785: ABC transporter substrate-binding protein [K02055]
* C1I64_06870: hypothetical protein [K02055]
* C1I64_02795: ABC transporter permease [K02053]
* C1I64_06860: ABC transporter permease [K02053]
* C1I64_02790: ABC transporter permease [K02054]
* C1I64_06855: ABC transporter permease [K02054]
* C1I64_02800: spermidine/putrescine ABC transporter ATP-binding protein [K02052]
* C1I64_06865: polyamine ABC transporter ATP-binding protein [K02052]
* C1I64_01065: branched-chain amino acid ABC transporter substrate-binding protein [K01999]
* C1I64_01095: branched-chain amino acid ABC transporter permease [K01997]
* C1I64_01090: branched-chain amino acid ABC transporter permease [K01998]
* C1I64_01085: ABC transporter ATP-binding protein [K01995]
* C1I64_01080: ABC transporter ATP-binding protein [K01996]
* C1I64_15470: IclR family transcriptional regulator [K20539]
* C1I64_17415: MBL fold metallo-hydrolase [K13075; EC 3.1.1.81]
* C1I64_11195: hypothetical protein [K20276]
* C1I64_08965: long-chain fatty acid--CoA ligase [K01897; EC 6.2.1.3]
* C1I64_01950: long-chain fatty acid--CoA ligase [K01897; EC 6.2.1.3]
* C1I64_05155: long-chain fatty acid--CoA ligase [K01897; EC 6.2.1.3]
* C1I64_16625: glycosyl hydrolase [K01218; EC 3.2.1.78]
* ribD (C1I64_11280): bifunctional diaminohydroxyphosphoribosylaminopyrimidine deaminase/5-amino-6-(5-phosphoribosylamino)uracil reductase RibD [K11752; EC 3.5.4.26, 1.1.1.193]
* C1I64_03025: ABC transporter substrate-binding protein [K15580]
* C1I64_15445: peptide ABC transporter substrate-binding protein [K15580]
* C1I64_03030: ABC transporter permease [K15581]
* C1I64_15410: peptide ABC transporter permease [K15581]
* C1I64_03035: peptide ABC transporter permease [K15582]
* C1I64_15405: peptide ABC transporter permease [K15582]
* C1I64_15400: peptide ABC transporter ATP-binding protein [K15583]
* C1I64_03040: ABC transporter ATP-binding protein [K10823]
* C1I64_15395: peptide ABC transporter ATP-binding protein [K10823]
* C1I64_09230: ABC transporter substrate-binding protein [K02035]
* C1I64_15060: ABC transporter substrate-binding protein [K02035]
* C1I64_06675: ABC transporter substrate-binding protein [K02035]
* C1I64_13200: peptide ABC transporter substrate-binding protein [K02035]
* C1I64_13915: peptide ABC transporter substrate-binding protein [K02035]
* C1I64_04115: peptide ABC transporter substrate-binding protein [K02035]
* C1I64_06365: ABC transporter substrate-binding protein [K02035]
* C1I64_12990: peptide ABC transporter substrate-binding protein [K02035]
* C1I64_17330: hypothetical protein [K02035]
* C1I64_09225: ABC transporter permease [K02033]
* C1I64_15065: ABC transporter permease [K02033]
* C1I64_06660: peptide ABC transporter permease [K02033]
* C1I64_13910: ABC transporter permease [K02033]
* C1I64_04120: peptide ABC transporter permease [K02033]
* C1I64_06370: ABC transporter permease [K02033]
* C1I64_12985: ABC transporter permease [K02033]
* C1I64_17335: ABC transporter permease [K02033]
* C1I64_06375: ABC transporter [K02031]
* C1I64_12980: ABC transporter [K02031]
* C1I64_09220: ABC transporter permease [K02034]
* C1I64_15070: peptide ABC transporter ATP-binding protein [K02031]
* C1I64_06655: peptide ABC transporter permease [K02034]
* C1I64_13905: peptide ABC transporter permease [K02034]
* C1I64_04125: peptide ABC transporter permease [K02034]
* C1I64_17340: peptide ABC transporter ATP-binding protein [K02031]
* C1I64_09215: ABC transporter ATP-binding protein [K02031]
* C1I64_13900: ABC transporter ATP-binding protein [K02031]
* C1I64_04130: glutathione ABC transporter ATP-binding protein [K02031]
* C1I64_06650: microcin ABC transporter ATP-binding protein [K02031]
* C1I64_01780: preprotein translocase YidC [K03217]
* C1I64_16320: membrane protein insertase YidC [K03217]
* C1I64_08100: preprotein translocase subunit SecG [K03075]
* C1I64_00865: preprotein translocase subunit SecY [K03076]
* yajC (C1I64_08510): preprotein translocase subunit YajC [K03210]
* C1I64_02565: preprotein translocase subunit SecA [K03070; EC 7.4.2.8]
* C1I64_04535: signal recognition particle-docking protein FtsY [K03110]
* C1I64_04550: signal recognition particle protein [K03106; EC 3.6.5.4]
* C1I64_05110: hypothetical protein [K01114; EC 3.1.4.3]

This pathway is Quorum sensing - Rathayibacter festucae.
KEGG pathway rfs02024
Class: Cellular Processes > Cellular community - prokaryotes

Quorum sensing (QS) is a regulatory system that allows bacteria to share information about cell density and adjust gene expression accordingly. All QS bacteria produce and release chemical signal molecules called autoinducers (AIs) that increase in concentration as a function of cell density. The most commonly studied AIs belong to one of the following three categories: acylated homoserine lactones, also referred to as AI-1, used by Gram-negative bacteria; peptide signals, used by Gram-positive bacteria; and AI-2, used by both Gram-negative and Gram-positive bacteria. QS can be divided into at least 4 steps: production of AIs by the bacterial cell; release of AIs, either actively or passively, into the surrounding environment; recognition of AIs by specific receptors; and leading to changes in gene regulation once they exceed a threshold concentration. The processes controlled by QS include virulence, competence, conjugation, antibiotic production, motility, sporulation, and biofilm formation.
